Organism: Devosia insulae DS-56. Proteins placed by automatic annotation (unreviewed entries).

Member: anhydro-N-acetylmuramic acid kinase (EC 2.7.1.170). Genes: anmK (VW23_010210, A0A1E5XVW5)
  1,6-anhydro-N-acetyl-beta-muramate + ATP + H2O = N-acetyl-D-muramate 6-phosphate + ADP + H(+) [RHEA:24952]
Member: N-acetylmuramic acid 6-phosphate etherase (EC 4.2.1.126). Genes: murQ (VW23_010065, A0A1E5XVW4), murQ (VW23_010180, A0A1E5XVW7)
  N-acetyl-D-muramate 6-phosphate + H2O = N-acetyl-D-glucosamine 6-phosphate + (R)-lactate [RHEA:26410]

Pathway: 1,6-anhydro-N-acetylmuramate degradation (amino-sugar metabolism) in Devosia insulae DS-56.
